RNA processing > RNA homeostasis > Exon Junction complex (EJC) > peripheral components > component PYM
Cucumis sativus, MapMan bin assignment (MapMan store resource 536)

Identifier: 16.4.5.2.3
Parent bin: RNA processing > RNA homeostasis > Exon Junction complex (EJC) > peripheral components

Genes assigned to this bin (2):
- csav3_5g024750
- csav3_7g007080
